Threonine and Lysine Metabolism in Dokdonella koreensis DS 123
Subsystem of EMBL GEMs Dokdonella koreensis DS 123, a genome-scale metabolic model of Dokdonella koreensis DS 123. It holds 13 reactions and 12 genes.
The model file names no subsystems; reactions are grouped by the subsystem or pathway that their identifiers have in BiGG, VMH, KEGG or MetaCyc, so a group may be only a fragment of its pathway.

- L-Aspartate + ATP <-> 4-Phospho-L-aspartate + ADP in the cytosol. Aspartate kinase (EC 2.7.2.4), encoded by WP_067651396.1 or WP_083965528.1.
- L-Aspartate 4-semialdehyde + NADP+ + Phosphate <-> 4-Phospho-L-aspartate + H+ + NADPH in the cytosol. Aspartate-semialdehyde dehydrogenase (EC 1.2.1.11), encoded by WP_067646735.1.
- L-Allo-threonine + NADP+ <-> L-2-Amino-3-oxobutanoate + H+ + NADPH in the cytosol. L-allo-threonine dehydrogenase (EC 1.1.1.381), encoded by WP_067645647.1.
- L-Homoserine + NADP+ <-> L-Aspartate 4-semialdehyde + H+ + NADPH in the cytosol. Homoserine dehydrogenase (NADPH) (EC 1.1.1.3), encoded by WP_083965528.1.
- L-Aspartate 4-semialdehyde + Pyruvate -> 2,3-Dihydrodipicolinate + H+ + 2 H2O in the cytosol. Dihydrodipicolinate synthase, encoded by WP_067648532.1.
- 2,3-Dihydrodipicolinate + H+ + NADPH -> NADP+ + 2,3,4,5-Tetrahydrodipicolinate in the cytosol. Dihydrodipicolinate reductase (NADPH) (EC 1.3.1.26), encoded by WP_083965453.1.
- H2O + Succinyl-CoA + 2,3,4,5-Tetrahydrodipicolinate -> CoA + N-Succinyl-2-L-amino-6-oxoheptanedioate in the cytosol. Tetrahydrodipicolinate succinylase (EC 2.3.1.117), encoded by WP_083965477.1.
- 2-Oxoglutarate + N-Succinyl-LL-2,6-diaminoheptanedioate <-> L-Glutamate + N-Succinyl-2-L-amino-6-oxoheptanedioate in the cytosol. Succinyldiaminopimelate transaminase (EC 2.6.1.17), encoded by WP_067644515.1.
- ATP + L-Homoserine -> ADP + H+ + O-Phospho-L-homoserine in the cytosol. Homoserine kinase (EC 2.7.1.39), encoded by WP_067647810.1.
- H2O + O-Phospho-L-homoserine -> Phosphate + L-Threonine in the cytosol. Threonine synthase (EC 4.2.3.1), encoded by WP_067647808.1.
- H2O + N-Succinyl-LL-2,6-diaminoheptanedioate -> LL-2,6-Diaminoheptanedioate + Succinate in the cytosol. Succinyl-diaminopimelate desuccinylase (EC 3.5.1.18), encoded by WP_067646713.1.
- LL-2,6-Diaminoheptanedioate <-> Meso-2,6-Diaminoheptanedioate in the cytosol. Diaminopimelate epimerase (EC 5.1.1.7), encoded by WP_067644098.1.
- Meso-2,6-Diaminoheptanedioate + H+ -> CO2 + L-Lysine in the cytosol. Diaminopimelate decarboxylase (EC 4.1.1.20), encoded by WP_067651396.1.